EMBL GEMs Legionella fallonii LLAP 10: Nucleotides
Organism: Legionella fallonii LLAP 10
3 reactions and 3 genes.
The model file names no subsystems; reactions are grouped by the subsystem or pathway that their identifiers have in BiGG, VMH, KEGG or MetaCyc, so a group may be only a fragment of its pathway.

- CMP + CTP <=> 2 CDP in the cytosol. Adenylate kinase, encoded by WP_045095392.1.
- CTP + DCMP <=> CDP + DCDP in the cytosol. Adenylate kinase, encoded by WP_045095392.1.
- ATP + H+ + Sulfate => Adenosine 5'-phosphosulfate + Diphosphate in the cytosol. Sulfate adenylyltransferase (EC 2.7.7.4), encoded by WP_045094932.1 and WP_045094933.1.

Genes: WP_045095392.1, WP_045094932.1, WP_045094933.1